L-arginine biosynthesis in Acetobacter senegalensis

Class: Amino-acid biosynthesis. Proteins placed by automatic annotation (unreviewed entries).

Sub-pathway: N(2)-acetyl-L-ornithine from L-glutamate
Step 1 of 4: amino-acid N-acetyltransferase (EC 2.3.1.1); glutamate N-acetyltransferase (EC 2.3.1.35). Genes: argJ (ASN_1690, A0A0U5EZB6)
  L-glutamate + acetyl-CoA = N-acetyl-L-glutamate + CoA + H(+) [RHEA:24292]
  N(2)-acetyl-L-ornithine + L-glutamate = N-acetyl-L-glutamate + L-ornithine [RHEA:15349]
Step 2 of 4: acetylglutamate kinase (EC 2.7.2.8). Genes: argB (ASN_2873, A0A0U5BCP7)
  N-acetyl-L-glutamate + ATP = N-acetyl-L-glutamyl 5-phosphate + ADP [RHEA:14629]
Step 3 of 4: N-acetyl-gamma-glutamyl-phosphate reductase (EC 1.2.1.38). Genes: argC (ASN_1929, A0A0U5EUN7)
  N-acetyl-L-glutamate 5-semialdehyde + phosphate + NADP(+) = N-acetyl-L-glutamyl 5-phosphate + NADPH + H(+) [RHEA:21588]
Step 4 of 4: acetylornithine transaminase (EC 2.6.1.11). Genes: argD (ASN_422, A0A0U5ER54)
  N(2)-acetyl-L-ornithine + 2-oxoglutarate = N-acetyl-L-glutamate 5-semialdehyde + L-glutamate [RHEA:18049]

Sub-pathway: carbamoyl phosphate from bicarbonate
Step 1 of 1: carbamoyl-phosphate synthase (glutamine-hydrolyzing) (EC 6.3.5.5). Genes: carA (ASN_166, A0A0U5EQ96)
  hydrogencarbonate + L-glutamine + 2 ATP + H2O = carbamoyl phosphate + L-glutamate + 2 ADP + phosphate + 2 H(+) [RHEA:18633]
  L-glutamine + H2O = L-glutamate + NH4(+) [RHEA:15889]
Step 1 of 1: carbamoyl-phosphate synthase (glutamine-hydrolyzing) (EC 6.3.5.5); carbamoyl-phosphate synthase (ammonia) (EC 6.3.4.16). Genes: carB (ASN_168, A0A0U5FIE5)
  hydrogencarbonate + L-glutamine + 2 ATP + H2O = carbamoyl phosphate + L-glutamate + 2 ADP + phosphate + 2 H(+) [RHEA:18633]
  hydrogencarbonate + NH4(+) + 2 ATP = carbamoyl phosphate + 2 ADP + phosphate + 2 H(+) [RHEA:18029]

Sub-pathway: L-arginine from L-ornithine and carbamoyl phosphate
Step 2 of 3: argininosuccinate synthase (EC 6.3.4.5). Genes: argG (ASN_3363, A0A0U5F1C9)
  L-citrulline + L-aspartate + ATP = 2-(N(omega)-L-arginino)succinate + AMP + diphosphate + H(+) [RHEA:10932]
Step 3 of 3: argininosuccinate lyase (EC 4.3.2.1). Genes: argH (ASN_308, A0A0U4XYN6)
  2-(N(omega)-L-arginino)succinate = fumarate + L-arginine [RHEA:24020]
